Organism: Camelina sativa
Source: PlantRegMap
Method: promoter motif matches that lie in conserved elements or pass the FunTFBS conservation filter

Targets with a functional binding site (FunTFBS) (104):
Csa01g008590, Csa18g030740, Csa03g024370, Csa09g085670, Csa01g016600, Csa16g048150, Csa18g039910, Csa01g002420, Csa04g008430, Csa04g009400, Csa01g016300, Csa07g055350, Csa03g019710, Csa03g020470, Csa08g060080, Csa07g057590, Csa10g024660, Csa05g076330, Csa03g036910, Csa09g092690, Csa02g075480, Csa11g020740, Csa04g038880, Csa07g051900, Csa17g021500,
Csa09g085660, Csa17g022300, Csa19g016880, Csa15g024630, Csa01g008980, Csa06g002940, Csa04g036820, Csa01g010560, Csa05g011530, Csa11g011510, Csa11g104630, Csa20g021360, Csa20g049080, Csa05g030070, Csa03g020460, Csa11g017880, Csa18g040240, Csa12g002280, Csa01g013790, Csa18g039440, Csa16g040410, Csa16g049940, Csa20g049070, Csa16g031150, Csa11g001030,
Csa01g002410, Csa09g007170, Csa08g028290, Csa02g074000, Csa20g055770, Csa19g025480, Csa16g012390, Csa02g075130, Csa04g011880, Csa04g055550, Csa10g009730, Csa07g047810, Csa03g020290, Csa09g062320, Csa15g016620, Csa17g026360, Csa06g054470, Csa07g011110, Csa08g043430, Csa11g018080, Csa06g025180, Csa05g034190, Csa10g016400, Csa06g002920, Csa18g003380,
Csa04g051570, Csa11g103320, Csa17g001360, Csa03g010230, Csa02g002170, Csa20g055760, Csa19g011330, Csa09g052690, Csa18g040020, Csa12g036440, Csa14g020820, Csa19g020420, Csa04g018060, Csa11g053730, Csa14g020830, Csa16g022880, Csa11g103700, Csa06g053080, Csa19g020680, Csa02g074640, Csa11g027820, Csa15g034670, Csa08g028280, Csa14g049260, Csa07g011660,
Csa06g015230, Csa15g009290, Csa19g013230, Csa01g020930

Regulon: Csa14g036000 targets
